# Acarbose and validamycin biosynthesis - Streptomyces nigrescens
KEGG pathway snig00525
Organism: Streptomyces nigrescens (Prokaryotes > Bacteria > Actinomycetota > Streptomyces)
Genes are placed on KEGG's reference pathway by orthology. The organism may not use every step.
Class: Metabolism > Biosynthesis of other secondary metabolites

Reactions:
Acarbose => Acarbose 7IV-phosphate. ATP + Acarbose <=> ADP + Acarbose 7IV-phosphate (R11184, EC 2.7.1.187). Catalysed by acarbose 7IV-phosphotransferase: kdgK (HEK616_45520).
D-Glucose 1-phosphate => dTDP-glucose. dTTP + D-Glucose 1-phosphate <=> Diphosphate + dTDP-glucose (R02328, EC 2.7.7.24). Catalysed by glucose-1-phosphate thymidylyltransferase: rfbA (HEK616_47510).
dTDP-glucose => dTDP-4-oxo-6-deoxy-D-glucose. dTDP-glucose <=> dTDP-4-oxo-6-deoxy-D-glucose + H2O (R06513, EC 4.2.1.46). Catalysed by dTDP-glucose 4,6-dehydratase: HEK616_26600, rfbB (HEK616_46640), HEK616_47370.

Compounds on the reference map, across all species:
D-Glucose 1-phosphate; dTDP-glucose; dTDP-4-amino-4,6-dideoxy-D-glucose; Acarbose; dTDP-4-oxo-6-deoxy-D-glucose; Validamycin A; 2-epi-5-epi-Valiolone; 2-epi-5-epi-Valiolone 7-phosphate; 5-epi-Valiolone 7-phosphate; 5-epi-Valiolone; 2-Keto-5-epi-valiolone; Valienone; Valienone 7-phosphate; Salbostatin; Cetoniacytone A; Validoxylamine A; alpha-D-Sedoheptulopyranose 7-phosphate; Acarbose 7IV-phosphate; 5-epi-Valiolol 7-phosphate; 1-epi-Valienol 7-phosphate; 1,7-Diphospho-1-epi-valienol; NDP-1-epi-valienol 7-phosphate; dTDP-acarviose-7-phosphate; 1-epi-Valienol 1-phosphate; NDP-1-epi-valienol; Salbostatin 6'-phosphate; Validamine 7-phosphate; Validone 7-phosphate; Validoxylamine A 7'-phosphate; 2-Amino-5-epi-valiolone; 2-Aminovalienone; Cetoniacytone B; Validamycin B; Valienol 1-phosphate; GDP-valienol; Valienol 7-phosphate

Related pathways:
Pentose phosphate pathway; Amino sugar and nucleotide sugar metabolism
